# Photosynthesis > calvin cycle > ribulose-1,5-bisphosphat carboxylase/oxygenase (RuBisCo) activity > RuBisCo regulation

Organism: Spirodela polyrhiza
Source: MapMan bin assignment (PLAZA 5.0)

Photosynthesis > calvin cycle > ribulose-1,5-bisphosphat carboxylase/oxygenase (RuBisCo) activity > RuBisCo regulation > lysine N-methyltransferase (RbcMT) (1):
Spipo2G0036000

Photosynthesis > calvin cycle > ribulose-1,5-bisphosphat carboxylase/oxygenase (RuBisCo) activity > RuBisCo regulation > ATP-dependent activase (RCA) (2):
Spipo23G0013400, Spipo22G0039000

Photosynthesis > calvin cycle > ribulose-1,5-bisphosphat carboxylase/oxygenase (RuBisCo) activity > RuBisCo regulation > xylulose-1,5-bisphosphate phosphatase (CbbY) (1):
- Spipo7G0063900

Photosynthesis > calvin cycle > ribulose-1,5-bisphosphat carboxylase/oxygenase (RuBisCo) activity > RuBisCo regulation > carboxy-D-arabinitol-1-phosphatase (CA1PP) (1):
- Spipo0G0009300

Photosynthesis > calvin cycle > ribulose-1,5-bisphosphat carboxylase/oxygenase (RuBisCo) activity > RuBisCo regulation > rbcL-mRNA stability factor (MRL1) (1):
Spipo1G0062700

Identifier: 1.2.1.3
Parent bin: Photosynthesis > calvin cycle > ribulose-1,5-bisphosphat carboxylase/oxygenase (RuBisCo) activity
Child terms with annotated genes: Photosynthesis > calvin cycle > ribulose-1,5-bisphosphat carboxylase/oxygenase (RuBisCo) activity > RuBisCo regulation > lysine N-methyltransferase (RbcMT) (1); Photosynthesis > calvin cycle > ribulose-1,5-bisphosphat carboxylase/oxygenase (RuBisCo) activity > RuBisCo regulation > ATP-dependent activase (RCA) (2); Photosynthesis > calvin cycle > ribulose-1,5-bisphosphat carboxylase/oxygenase (RuBisCo) activity > RuBisCo regulation > xylulose-1,5-bisphosphate phosphatase (CbbY) (1); Photosynthesis > calvin cycle > ribulose-1,5-bisphosphat carboxylase/oxygenase (RuBisCo) activity > RuBisCo regulation > carboxy-D-arabinitol-1-phosphatase (CA1PP) (1); Photosynthesis > calvin cycle > ribulose-1,5-bisphosphat carboxylase/oxygenase (RuBisCo) activity > RuBisCo regulation > rbcL-mRNA stability factor (MRL1) (1)
